EMBL GEMs Thiomicrospira aerophila AL3: Lysine metabolism
Organism: Thiomicrospira aerophila AL3
6 reactions and 3 genes.
The model file names no subsystems; reactions are grouped by the subsystem or pathway that their identifiers have in BiGG, VMH, KEGG or MetaCyc, so a group may be only a fragment of its pathway.

reaction | equation | compartment | EC | gene rule | PMID
Lysine oxygenase | L-Lysine + O2 => CO2 + H+ + H2O + 5-Aminopentanamide | cytosol | 1.13.12.2 | - | -
APENTAMAH | H2O + 5-Aminopentanamide => 5-Aminopentanoate + Ammonia | cytosol | 3.5.1.30 | - | -
5-aminopentanoate:2-oxoglutarate aminotransferase | 2-Oxoglutarate + 5-Aminopentanoate <=> L-Glutamate + 5-Oxopentanoate | cytosol | 2.6.1.48 | - | -
Glutarate-semialdehyde:NAD+ oxidoreductase | H2O + NAD+ + 5-Oxopentanoate => 2 H+ + NADH + Glutarate | cytosol | 1.2.1.20 | WP_006459760.1 or WP_006460156.1 | -
Glutaryl-CoA synthetase | ATP + CoA + Glutarate => ADP + Phosphate + Glutaryl-CoA | cytosol | 6.2.1.6 | WP_006459308.1 | -
Glutaryl-CoA dehydrogenase (citosol) | FAD + H+ + Glutaryl-CoA => Crotonoyl-CoA + CO2 + FADH2 | cytosol | 1.3.99.7 | - | -